Organism: Rattus norvegicus (translated from human by orthology)
Evidence: text mining, prediction, high-throughput screens or automatic expansion of pathway diagrams; not curated as such by hand

Text-mined or predicted regulation:
- Transcription factors without a cited paper, each regulates transcription of [this gene product]: A0A8I5ZMQ8, Gata2, Runx1, Tfap2c [PAZAR, DoRothEA confidence D]; Prdm14 [HOCOMOCO, PAZAR, DoRothEA confidence C]

Target: Tmem62
Identifier: A0A8I6A4E5